A KEGG organism pathway
Organism: Mycolicibacterium pallens (Prokaryotes > Bacteria > Actinomycetota > Mycolicibacterium)
Derived from the reference map by orthology, which does not show that the pathway is active here.

Reaction sequence 1 (genes listed for only part of it)
1. D-Glucose 1-phosphate => UDP-glucose. UTP + D-Glucose 1-phosphate <=> Diphosphate + UDP-glucose (R00289, EC 2.7.7.9). Catalysed by UTP--glucose-1-phosphate uridylyltransferase: K0O64_23555.
2. UDP-glucose => Amylose. UDP-glucose + Amylose <=> UDP + Amylose (R00292, EC 2.4.1.11). Catalysed by glycogen synthase: K0O64_09555.
3. From the substrate of step 1: D-Glucose 1-phosphate => ADP-glucose. ATP + D-Glucose 1-phosphate <=> Diphosphate + ADP-glucose (R00948, EC 2.7.7.27). Catalysed by glucose-1-phosphate adenylyltransferase: glgC (K0O64_22710).
4. ADP-glucose => Amylose. Reaction R02421. No gene is listed for this step.
5. Amylose <=> Starch (R02110, EC 2.4.1.18). Catalysed by 1,4-alpha-glucan branching enzyme: glgB (K0O64_21865); 1,4-alpha-glucan branching enzyme: K0O64_09560.

Reaction sequence 2 (genes listed for only part of it)
1. D-Glucose 1-phosphate => ADP-glucose. Reaction R00948 (glgC), as in step 3 of reaction sequence 1.
2. ADP-glucose => Amylose. Reaction R02421. No gene is listed for this step.
3. Amylose => Starch. Reaction R02110 (glgB, K0O64_09560), as in step 5 of reaction sequence 1.
4. Starch => Maltodextrin. Starch + n H2O <=> (n+1) Maltodextrin (R11261, EC 3.2.1.68). Catalysed by isoamylase: glgX (K0O64_00715), glgX (K0O64_13725).
5. Maltodextrin <=> 1-alpha-D-[(1->4)-alpha-D-Glucosyl](n-1)-alpha-D-glucopyranoside (R01824, EC 5.4.99.15). Catalysed by (1->4)-alpha-D-glucan 1-alpha-D-glucosylmutase: treY (K0O64_13720).
6. 1-alpha-D-[(1->4)-alpha-D-Glucosyl](n-1)-alpha-D-glucopyranoside => alpha,alpha-Trehalose. 1-alpha-D-[(1->4)-alpha-D-Glucosyl](n-1)-alpha-D-glucopyranoside + H2O <=> alpha,alpha-Trehalose + Maltodextrin (R11256, EC 3.2.1.141). Catalysed by maltooligosyltrehalose trehalohydrolase: treZ (K0O64_13715).

Reaction sequence 3
1. Starch => D-Glucose 1-phosphate. Starch + Orthophosphate <=> Amylose + D-Glucose 1-phosphate (R02111, EC 2.4.1.1). Catalysed by glycogen phosphorylase: K0O64_15210, glgP (K0O64_21855); 4-alpha-glucanotransferase: malQ (K0O64_16315), malQ (K0O64_22775).
2. D-Glucose 1-phosphate <=> D-Glucose 6-phosphate (R08639, EC 5.4.2.2). Catalysed by phosphoglucomutase: pgm (K0O64_08640).

Further reactions
D-Glucose => D-Glucose 6-phosphate. ATP + D-Glucose <=> ADP + D-Glucose 6-phosphate (R00299, EC 2.7.1.2). Catalysed by glucokinase: K0O64_04885.
alpha,alpha-Trehalose => D-Glucose. alpha,alpha-Trehalose + H2O <=> 2 D-Glucose (R00010, EC 3.2.1.28). Catalysed by alpha,alpha-trehalase: K0O64_19285.
D-Glucose 6-phosphate <=> D-Fructose 6-phosphate (R00771, EC 5.3.1.9). Catalysed by glucose-6-phosphate isomerase: pgi (K0O64_23810).
UDP-glucose + D-Glucose 6-phosphate => alpha,alpha'-Trehalose 6-phosphate. UDP-glucose + alpha-D-Glucose 6-phosphate <=> UDP + alpha,alpha'-Trehalose 6-phosphate (R02737, EC 2.4.1.15). Catalysed by trehalose 6-phosphate synthase: K0O64_25640.
alpha,alpha'-Trehalose 6-phosphate => alpha,alpha-Trehalose. alpha,alpha'-Trehalose 6-phosphate + H2O <=> alpha,alpha-Trehalose + Orthophosphate (R02778, EC 3.1.3.12). Catalysed by trehalose 6-phosphate phosphatase: otsB (K0O64_26090).
alpha,alpha-Trehalose => alpha,alpha'-Trehalose 6-phosphate. alpha,alpha-Trehalose + Protein N(pi)-phospho-L-histidine <=> alpha,alpha'-Trehalose 6-phosphate + Protein histidine (R02780, EC 2.7.1.201). Catalysed by sugar PTS system EIIA component: K0O64_28655.
D-Glucose 1-phosphate + ADP-glucose => alpha-Maltose 1-phosphate. ADP-glucose + D-Glucose 1-phosphate <=> ADP + alpha-Maltose 1-phosphate (R11530, EC 2.4.1.342). Catalysed by alpha-maltose-1-phosphate synthase: glgA (K0O64_22715).
alpha-Maltose 1-phosphate => Amylose. alpha-Maltose 1-phosphate + Amylose(n) <=> Orthophosphate + Amylose(n+2) (R09994, EC 2.4.99.16). Catalysed by starch synthase (maltosyl-transferring): K0O64_21860.
Cellulose => Cellodextrin. Cellulose + H2O <=> Cellulose + Cellodextrin (R11307, EC 3.2.1.4). Catalysed by endoglucanase: K0O64_01420, K0O64_02845.
Cellodextrin <=> Cellobiose (R11308, EC 3.2.1.4). Catalysed by endoglucanase: K0O64_01420, K0O64_02845.
Starch <=> Dextrin + Maltose (R02112, EC 3.2.1.133). Catalysed by cyclomaltodextrinase / maltogenic alpha-amylase / neopullulanase: K0O64_15880.
Maltose => D-Glucose. Maltose + H2O <=> 2 D-Glucose (R00028, EC 3.2.1.20). Catalysed by alpha-glucosidase: K0O64_19950.
Maltose => Maltose 6'-phosphate. Protein N(pi)-phospho-L-histidine + Maltose <=> Protein histidine + Maltose 6'-phosphate (R04111, EC 2.7.1.208). Catalysed by sugar PTS system EIIA component: K0O64_28655.
Maltose => D-Glucose + Amylose. Amylose + n D-Glucose <=> n Maltose (R05196, EC 2.4.1.25). Catalysed by 4-alpha-glucanotransferase: malQ.
Maltose => alpha-Maltose 1-phosphate. ATP + Maltose <=> ADP + alpha-Maltose 1-phosphate (R09945, EC 2.7.1.175). Catalysed by maltokinase: K0O64_00585, K0O64_01560.
Cyclomaltodextrin => Maltodextrin. Cyclomaltodextrin + H2O <=> Maltodextrin (R03122, EC 3.2.1.54). Catalysed by cyclomaltodextrinase / maltogenic alpha-amylase / neopullulanase: K0O64_15880.
Maltodextrin => Maltose. Maltodextrin + H2O <=> Maltose (R11262, EC 3.2.1.133). Catalysed by cyclomaltodextrinase / maltogenic alpha-amylase / neopullulanase: K0O64_15880.
Sucrose => D-Glucose + D-Fructose. Sucrose + H2O <=> D-Fructose + D-Glucose (R00801, EC 3.2.1.20). Catalysed by alpha-glucosidase: K0O64_19950.

The pathway described above: Starch and sucrose metabolism - Mycolicibacterium pallens
KEGG pathway mpae00500
Class: Metabolism > Carbohydrate metabolism

Modules complete in this genome
Glycogen biosynthesis, glucose-1P => glycogen/starch (M00854)
